AGORA2 Fusobacterium varium ATCC 27725: Histidine metabolism
Organism: Fusobacterium varium ATCC 27725
5 reactions and 6 genes.

1. Histidase, EC 4.3.1.3
   L-histidine -> Ammonium + Urocanate  (cytosol)
   Genes: 469618.3.peg.818

2. Urocanase, EC 4.2.1.49
   H2O + Urocanate -> 4-Imidazolone-5-propanoate  (cytosol)
   Genes: 469618.3.peg.819

3. Imidazolonepropionase, EC 3.5.2.7
   4-Imidazolone-5-propanoate + H2O -> N-Formimidoyl-L-glutamate + H+  (cytosol)
   Genes: 469618.3.peg.820

4. formimidoylglutamase, EC 3.5.3.8
   N-Formimidoyl-L-glutamate + H2O + H+ -> Formamide + L-glutamate  (cytosol)
   Genes: 469618.3.peg.1580 or 469618.3.peg.949

5. iad[c] amidohydrolase, EC 3.5.1.4
   H2O + Indole-3-acetamide -> indole-3-acetate + Ammonium  (cytosol)
   Genes: 469618.3.peg.1393

Genes: 469618.3.peg.1580, 469618.3.peg.949, 469618.3.peg.818, 469618.3.peg.1393, 469618.3.peg.820, 469618.3.peg.819